Organism: Fragaria vesca
Source: MapMan bin assignment (PLAZA 5.0)

Genes assigned to this bin (3):
- FvH4_1g08290
- FvH4_2g31200
- FvH4_4g15320

MapMan bin: Polyamine metabolism > spermidine biosynthesis > thermospermine synthase
Identifier: 8.2.4
Parent bin: Polyamine metabolism > spermidine biosynthesis
